# Riboflavin metabolism - Actinacidiphila reveromycinica
KEGG pathway arev00740
Organism: Actinacidiphila reveromycinica (Prokaryotes > Bacteria > Actinomycetota > Actinacidiphila)
The steps and any description are KEGG's general ones. This genome's genes are matched to them by orthology.
Class: Metabolism > Metabolism of cofactors and vitamins

Riboflavin biosynthesis, plants and bacteria, GTP => riboflavin/FMN/FAD (module M00125, complete in this genome)
1) GTP => 2,5-Diamino-6-(5-phospho-D-ribosylamino)pyrimidin-4(3H)-one. GTP + 4 H2O <=> Formate + 2,5-Diamino-6-(5-phospho-D-ribosylamino)pyrimidin-4(3H)-one + 2 Orthophosphate (R00425, EC 3.5.4.25). Catalysed by GTP cyclohydrolase II: RVR_3749; 3,4-dihydroxy 2-butanone 4-phosphate synthase / GTP cyclohydrolase II: RVR_1041.
2) 2,5-Diamino-6-(5-phospho-D-ribosylamino)pyrimidin-4(3H)-one => 5-Amino-6-(5'-phosphoribosylamino)uracil. 2,5-Diamino-6-(5-phospho-D-ribosylamino)pyrimidin-4(3H)-one + H2O <=> 5-Amino-6-(5'-phosphoribosylamino)uracil + Ammonia (R03459, EC 3.5.4.26). Catalysed by diaminohydroxyphosphoribosylaminopyrimidine deaminase / 5-amino-6-(5-phosphoribosylamino)uracil reductase: RVR_1045.
3) 5-Amino-6-(5'-phosphoribosylamino)uracil => 5-Amino-6-(5'-phospho-D-ribitylamino)uracil. 5-Amino-6-(5'-phospho-D-ribitylamino)uracil + NADP+ <=> 5-Amino-6-(5'-phosphoribosylamino)uracil + NADPH + H+ (R03458, EC 1.1.1.193). Catalysed by diaminohydroxyphosphoribosylaminopyrimidine deaminase / 5-amino-6-(5-phosphoribosylamino)uracil reductase: RVR_1045.
4) 5-Amino-6-(5'-phospho-D-ribitylamino)uracil => 5-Amino-6-(1-D-ribitylamino)uracil. 5-Amino-6-(5'-phospho-D-ribitylamino)uracil + H2O <=> 5-Amino-6-(1-D-ribitylamino)uracil + Orthophosphate (R07280, EC 3.1.3.104). Catalysed by FMN hydrolase / 5-amino-6-(5-phospho-D-ribitylamino)uracil phosphatase: RVR_2802.
5) New starting compound: D-Ribulose 5-phosphate => L-3,4-Dihydroxybutan-2-one 4-phosphate. D-Ribulose 5-phosphate <=> L-3,4-Dihydroxybutan-2-one 4-phosphate + Formate (R07281, EC 4.1.99.12). Catalysed by 3,4-dihydroxy 2-butanone 4-phosphate synthase / GTP cyclohydrolase II: RVR_1041.
6) 5-Amino-6-(1-D-ribitylamino)uracil + L-3,4-Dihydroxybutan-2-one 4-phosphate => 6,7-Dimethyl-8-(D-ribityl)lumazine. 5-Amino-6-(1-D-ribitylamino)uracil + L-3,4-Dihydroxybutan-2-one 4-phosphate <=> 6,7-Dimethyl-8-(D-ribityl)lumazine + 2 H2O + Orthophosphate (R04457, EC 2.5.1.78). Catalysed by 6,7-dimethyl-8-ribityllumazine synthase: RVR_1039.
7) 6,7-Dimethyl-8-(D-ribityl)lumazine => Riboflavin. 2 6,7-Dimethyl-8-(D-ribityl)lumazine <=> Riboflavin + 5-Amino-6-(1-D-ribitylamino)uracil (R00066, EC 2.5.1.9). Catalysed by riboflavin synthase: RVR_1043.
8) Riboflavin => FMN. Reaction R00549. No gene is listed for this step.
9) FMN => FAD. Reaction R00161. No gene is listed for this step.

Further reactions
  FMN => Riboflavin. FMN + H2O <=> Riboflavin + Orthophosphate (R00548, EC 3.1.3.102). Catalysed by FMN hydrolase / 5-amino-6-(5-phospho-D-ribitylamino)uracil phosphatase: RVR_2802.
  Dimethylallyl phosphate + Reduced FMN => Prenylated FMNH2. Dimethylallyl phosphate + Reduced FMN <=> Prenylated FMNH2 + Orthophosphate (R11225, EC 2.5.1.129). Catalysed by flavin prenyltransferase: RVR_6003.

Modules complete in this genome
  Riboflavin biosynthesis, plants and bacteria, GTP => riboflavin/FMN/FAD (M00125)
